Poly-(R)-3-hydroxybutanoate biosynthesis in Bradyrhizobium niftali

Class: Biopolymer metabolism. Proteins placed by automatic annotation (unreviewed entries).

Other members. Genes: phaC (E4K65_04170, A0A4Y9M7S0), E4K65_04165 (A0A4Y9M8D2)
